Organism: Terasakiella SH-1, genome GCF_004564135.1 (Alphaproteobacteria); 1 of 7 orthologous groups of one pathway present.

- DotG, Type IVB secretion/DNA transfer system protein DotG/IcmE, contains pentapeptide repeats (COG1357): E4K71_RS00580 (WP_167730162.1, 505 aa), E4K71_RS12600 (WP_135080090.1, 298 aa), E4K71_RS13315 (WP_135080373.1, 529 aa), E4K71_RS18315 (WP_206201935.1, 451 aa)
Not found in this genome: DotC (COG6034), DotD (COG6035), DotE (COG6036), DotF (COG6037), DotH (COG6038), DotN (COG6039)

Pathway or system: Type IVB secretion/DNA transfer system.
